CTP biosynthesis via de novo pathway in Chryseobacterium taichungense

Class: Pyrimidine metabolism. Proteins placed by automatic annotation (unreviewed entries).

Sub-pathway: UDP from UMP (UMPK route)
Step 1 of 1: UMP kinase (EC 2.7.4.22). Genes: pyrH (SAMN05421856_102627, A0A1H7XRY2)
  UMP + ATP = UDP + ADP [RHEA:24400]

Sub-pathway: CTP from UDP
Step 2 of 2: CTP synthase (glutamine hydrolyzing) (EC 6.3.4.2). Genes: pyrG (SAMN05421856_101502, A0A1H7W592)
  UTP + L-glutamine + ATP + H2O = CTP + L-glutamate + ADP + phosphate + 2 H(+) [RHEA:26426]
  L-glutamine + H2O = L-glutamate + NH4(+) [RHEA:15889]
  UTP + NH4(+) + ATP = CTP + ADP + phosphate + 2 H(+) [RHEA:16597]
